Organism: Elaeis guineensis
Source: MapMan bin assignment (PLAZA 5.0)

Genes assigned to this bin (9):
p5.00_sc00002_p0309, p5.00_sc00075_p0006, p5.00_sc00238_p0005, p5.00_sc00027_p0003, p5.00_sc01908_p0002, p5.00_sc00024_p0046, p5.00_sc32325_p0001, p5.00_sc00002_p0066, p5.00_sc00011_p0069

MapMan bin: Solute transport > carrier-mediated transport > OPT family > oligopeptide transporter (OPT)
Identifier: 24.2.10.2
Parent bin: Solute transport > carrier-mediated transport > OPT family
